One subsystem of 38290.32 (emmamglass/ProbioticsAndWomensHealth), a genome-scale metabolic model of Corynebacterium macginleyi: 17 reactions and 9 genes.
The model file names no subsystems; reactions are grouped by the subsystem or pathway that their identifiers have in BiGG, VMH, KEGG or MetaCyc, so a group may be only a fragment of its pathway.
Identifiers like cmin:NCTC10288_01402 are KEGG genes, often of other species, which seem to stand in for this genome's matching genes.

1. Dihydroxy-Acid Dehydratase, EC 4.2.1.9
   2,3-Dihydroxy-3-methylvalerate -> 3MOP + H2O  (cytosol)
   Genes: cmin:NCTC10288_01402

2. (R)-2,3-Dihydroxy-3-methylbutanoate:NADP+ oxidoreductase, EC 1.1.1.86
   NADP + 2,3-Dihydroxy-isovalerate <-> NADPH + H+ + 2-Oxo-3-hydroxyisovalerate  (cytosol)
   Genes: ccj:UL81_05250

3. (S)-2-Acetolactate methylmutase, EC 1.1.1.86, 5.4.99.3
   (2S)-2-hydroxy-2-methyl-3-oxobutanoate <-> 2-Oxo-3-hydroxyisovalerate  (cytosol)
   Genes: ccj:UL81_05250

4. (R)-2,3-Dihydroxy-3-methylpentanoate:NADP+ oxidoreductase, EC 1.1.1.86
   NADP + 2,3-Dihydroxy-3-methylvalerate <-> NADPH + H+ + (R)-3-Hydroxy-3-methyl-2-oxopentanoate  (cytosol)
   Genes: ccj:UL81_05250

5. (S)-2-Aceto-2-hydroxybutanoate:NADP+ oxidoreductase (isomerizing), EC 1.1.1.86, 5.4.99.3
   2-Aceto-2-hydroxybutanoate <-> (R)-3-Hydroxy-3-methyl-2-oxopentanoate  (cytosol)
   Genes: ccj:UL81_05250

6. (R)-2-Methylmalate Hydro-Lyase, EC 4.2.1.35
   D-Citramalate <-> H2O + Citraconate  (cytosol)
   Genes: cstr:CBE89_07735 or cfc:CFLV_05615

7. 2-methylmaleate hydratase
   Citraconate + H2O <-> D-erythro-3-Methylmalate  (cytosol)
   Genes: cstr:CBE89_07735 or cfc:CFLV_05615

8. (2R,3S)-3-methylmalate:NAD+ oxidoreductase, EC 1.1.1.85
   NAD + D-erythro-3-Methylmalate -> NADH + CO2 + 2-Oxobutyrate  (cytosol)
   Genes: cmin:NCTC10288_01394

9. Acetolactate Synthase, EC 2.2.1.6
   Pyruvate + H+ + 2-Oxobutyrate <-> CO2 + 2-Aceto-2-hydroxybutanoate  (cytosol)
   Genes: csx:CSING_06175 or cstr:CBE89_07875

10. Isopropylmalate Isomerase, EC 4.2.1.33
   3-Isopropylmalate <-> H2O + 2-Isopropylmaleate  (cytosol)
   Genes: cstr:CBE89_07735 or cfc:CFLV_05615

11. Isopropylmalate Isomerase, EC 4.2.1.33
   2-Isopropylmalate <-> 2-Isopropylmaleate + H2O  (cytosol)
   Genes: cstr:CBE89_07735 or cfc:CFLV_05615

12. (S)-2-acetolactate pyruvate-lyase (carboxylating), EC 2.2.1.6, 4.1.3.18
   2 Pyruvate + H+ -> CO2 + (2S)-2-hydroxy-2-methyl-3-oxobutanoate  (cytosol)
   Genes: csx:CSING_06175 or cstr:CBE89_07875

13. (R)-2,3-Dihydroxy-3-methylbutanoate:NADP+ oxidoreductase (isomerizing), EC 1.1.1.86
   (2S)-2-hydroxy-2-methyl-3-oxobutanoate + NADPH + H+ <-> NADP + (2R)-2,3-dihydroxy-3-methylbutanoate  (cytosol)
   Genes: ccj:UL81_05250

14. (R)-2,3-Dihydroxy-3-methylbutanoate hydro-lyase, EC 4.2.1.9
   (2R)-2,3-dihydroxy-3-methylbutanoate -> 3-Methyl-2-oxobutanoate + H2O  (cytosol)
   Genes: cmin:NCTC10288_01402

15. Valine--Pyruvate Aminotransferase, EC 2.6.1.66
   L-Valine + Pyruvate <-> L-Alanine + 3-Methyl-2-oxobutanoate  (cytosol)
   Genes: csp:WM42_1672

16. 2-Isopropylmalate Synthase, EC 2.3.3.13, 4.1.3.12
   H2O + Acetyl-CoA + 3-Methyl-2-oxobutanoate -> CoA + H+ + 2-Isopropylmalate  (cytosol)
   Genes: csx:CSING_00990

17. (2R,3S)-3-isopropylmalate:NAD+ oxidoreductase, EC 1.1.1.85
   NAD + 3-Isopropylmalate <-> 2-isopropyl-3-oxosuccinate + NADH + H+  (cytosol)
   Genes: cmin:NCTC10288_01394

Genes: cmin:NCTC10288_01402, ccj:UL81_05250, cstr:CBE89_07735, cfc:CFLV_05615, csx:CSING_06175, cstr:CBE89_07875, csp:WM42_1672, cmin:NCTC10288_01394, csx:CSING_00990

Subsystem: Valine, leucine and isoleucine biosynthesis